Organism: Halococcus salifodinae DSM 8989. Proteins placed by automatic annotation (unreviewed entries).

Sub-pathway: (S)-dihydroorotate from bicarbonate
Step 1 of 3: carbamoyl-phosphate synthase (glutamine-hydrolyzing) (EC 6.3.5.5); glutaminase (EC 3.5.1.2). Genes: carA (C450_17858, M0MXK0)
  hydrogencarbonate + L-glutamine + 2 ATP + H2O = carbamoyl phosphate + L-glutamate + 2 ADP + phosphate + 2 H(+) [RHEA:18633]
  L-glutamine + H2O = L-glutamate + NH4(+) [RHEA:15889]
Step 1 of 3: carbamoyl-phosphate synthase (glutamine-hydrolyzing) (EC 6.3.5.5); carbamoyl-phosphate synthase (ammonia) (EC 6.3.4.16). Genes: carB (C450_18233, M0MV66)
  hydrogencarbonate + L-glutamine + 2 ATP + H2O = carbamoyl phosphate + L-glutamate + 2 ADP + phosphate + 2 H(+) [RHEA:18633]
  hydrogencarbonate + NH4(+) + 2 ATP = carbamoyl phosphate + 2 ADP + phosphate + 2 H(+) [RHEA:18029]
Step 2 of 3: aspartate carbamoyltransferase (EC 2.1.3.2). Genes: pyrB (C450_15283, M0MYZ4)
  carbamoyl phosphate + L-aspartate = N-carbamoyl-L-aspartate + phosphate + H(+) [RHEA:20013]
Step 3 of 3: dihydroorotase (EC 3.5.2.3). Genes: pyrC (C450_15960, M0MZD6)
  (S)-dihydroorotate + H2O = N-carbamoyl-L-aspartate + H(+) [RHEA:24296]

Sub-pathway: orotate from (S)-dihydroorotate (quinone route)
Step 1 of 1: dihydroorotate dehydrogenase (quinone) (EC 1.3.5.2). Genes: pyrD (C450_15690, M0MWR8)
  (S)-dihydroorotate + a quinone = orotate + a quinol [RHEA:30187]

Sub-pathway: UMP from orotate
Step 1 of 2: orotate phosphoribosyltransferase (EC 2.4.2.10). Genes: pyrE (C450_02429, M0NCM7)
  orotidine 5'-phosphate + diphosphate = orotate + 5-phospho-alpha-D-ribose 1-diphosphate [RHEA:10380]
Step 2 of 2: orotidine-5'-phosphate decarboxylase (EC 4.1.1.23). Genes: pyrF (C450_16917, M0MYB2)
  orotidine 5'-phosphate + H(+) = UMP + CO2 [RHEA:11596]

Pathway: UMP biosynthesis via de novo pathway (pyrimidine metabolism) in Halococcus salifodinae DSM 8989.
